CTP biosynthesis via de novo pathway in Helicobacter macacae MIT 99-5501

Class: Pyrimidine metabolism. Proteins placed by automatic annotation (unreviewed entries).

Sub-pathway: UDP from UMP (UMPK route)
Step 1 of 1: UMP kinase (EC 2.7.4.22). Genes: pyrH (HMPREF2086_01780, V8C543)
  UMP + ATP = UDP + ADP [RHEA:24400]

Sub-pathway: CTP from UDP
Step 2 of 2: CTP synthase (glutamine hydrolyzing) (EC 6.3.4.2). Genes: pyrG (HMPREF2086_01844, V8C564)
  UTP + L-glutamine + ATP + H2O = CTP + L-glutamate + ADP + phosphate + 2 H(+) [RHEA:26426]
  L-glutamine + H2O = L-glutamate + NH4(+) [RHEA:15889]
  UTP + NH4(+) + ATP = CTP + ADP + phosphate + 2 H(+) [RHEA:16597]
